A KEGG organism pathway
Organism: Bradyrhizobium amphicarpaeae (Prokaryotes > Bacteria > Alphaproteobacteria > Bradyrhizobium)
Projected from a reference pathway through KEGG orthologs, so not all of it need apply to this organism.

Reactions:
di-trans,poly-cis-Undecaprenyl diphosphate => di-trans,poly-cis-Undecaprenyl phosphate. di-trans,poly-cis-Undecaprenyl diphosphate + H2O <=> di-trans,poly-cis-Undecaprenyl phosphate + Orthophosphate (R05627, EC 3.6.1.27). Catalysed by undecaprenyl-diphosphatase: CIT40_31885.
N-Acetyl-alpha-D-glucosaminyl-diphospho-ditrans,octacis-undecaprenol + UDP-N-acetyl-D-mannosamine => N-Acetyl-beta-D-mannosaminyl-(1->4)-N-acetyl-alpha-D-glucosaminyl-diphospho-ditrans,octacis-undecaprenol. UDP-N-acetyl-D-mannosamine + N-Acetyl-alpha-D-glucosaminyl-diphospho-ditrans,octacis-undecaprenol <=> N-Acetyl-beta-D-mannosaminyl-(1->4)-N-acetyl-alpha-D-glucosaminyl-diphospho-ditrans,octacis-undecaprenol + UDP (R06129, EC 2.4.1.187). Catalysed by N-acetylglucosaminyldiphosphoundecaprenol N-acetyl-beta-D-mannosaminyltransferase: CIT40_03570.

This pathway is Teichoic acid biosynthesis - Bradyrhizobium amphicarpaeae.
KEGG pathway brq00552
Class: Metabolism > Glycan biosynthesis and metabolism

Teichoic acids (TAs) are a class of cell surface glycopolymers found in the cell wall of Gram-positive bacteria. They are anionic polymers consisting of glycerol phosphate (GroP) or ribitol phosphate (RboP) repeat units linked by phosphodiester bonds. There are two types of teichoic acids: wall teichoic acid (WTA), which is attached to peptidoglycan by a disaccharide linkage unit, and lipoteichoic acid (LTA), which is attached to the plasma membrane by the Glc-DAG anchor. The repat units of both WTA and LTA may further be modified by glycosyl residues and/or D-alanine esters, generating structural variations.
